ecHumanGEM (ecModels, model): Vitamin E metabolism (part 1 of 4)
Organism: Homo sapiens
518 reactions and 55 genes.

reaction | equation | compartment | EC | gene rule | PMID
HMR_6447 | 13-carboxy-gamma-tocotrienol + ATP + CoA + 2 H2O + NAD+ -> 11-carboxy-gamma-tocotrienol + AMP + 2 H+ + NADH + PPi + propanoyl-CoA | mitochondria | - | - | -
arm_HMR_6448: (arm) | 11-carboxy-gamma-tocotrienol + ATP + CoA + 2 H2O + NAD+ + O2 -> pmet_HMR_6448 | mitochondria | - | ACAA1 or HSD17B10 or HADHA or ACOX3 or ACOT7 or ACOT8 or DECR1 or ACOT2 or ECHS1 or SLC27A1 or HSD17B4 or BAAT or HADHB or HADH or SLC27A2 or SLC27A3 or AASDH or ACOX1 or ACSF2 or SLC27A4 or ACAA2 or ECI1 or ACSF3 or ACOT4 or ACOT1 or ECI2 or AMACR or DECR2 | -
HMR_6448No1: (No1) | 1.8769e-05 prot_P09110 [cytosol] + pmet_HMR_6448 [mitochondria] -> 9-carboxy-gamma-tocotrienol [mitochondria] + acetyl-CoA [mitochondria] + AMP [mitochondria] + 2 H+ [mitochondria] + H2O2 [mitochondria] + NADH [mitochondria] + PPi [mitochondria] | several | - | ACAA1 | -
arm_HMR_6450: (arm) | 9-carboxy-gamma-tocotrienol + ATP + CoA + 2 H2O + NAD+ -> pmet_HMR_6450 | mitochondria | - | ACAA1 or HSD17B10 or HADHA or ACOX3 or ACOT7 or ACOT8 or ACOT2 or ECHS1 or SLC27A1 or HSD17B4 or BAAT or HADHB or HADH or SLC27A2 or SLC27A3 or AASDH or ACOX1 or ACSF2 or SLC27A4 or ACAA2 or ACSF3 or ACOT4 or ACOT1 or AMACR | -
HMR_6450No1: (No1) | 1.8769e-05 prot_P09110 [cytosol] + pmet_HMR_6450 [mitochondria] -> 7-carboxy-gamma-tocotrienol [mitochondria] + AMP [mitochondria] + 2 H+ [mitochondria] + NADH [mitochondria] + PPi [mitochondria] + propanoyl-CoA [mitochondria] | several | - | ACAA1 | -
arm_HMR_6451: (arm) | 7-carboxy-gamma-tocotrienol + ATP + CoA + 2 H2O + O2 -> pmet_HMR_6451 | mitochondria | - | ACAA1 or HSD17B10 or HADHA or ACOX3 or ACOT7 or ACOT8 or DECR1 or ACOT2 or ECHS1 or SLC27A1 or HSD17B4 or BAAT or HADHB or HADH or SLC27A2 or SLC27A3 or AASDH or ACOX1 or ACSF2 or SLC27A4 or ACAA2 or ECI1 or ACSF3 or ACOT4 or ACOT1 or ECI2 or AMACR or DECR2 | -
HMR_6451No1: (No1) | 1.8769e-05 prot_P09110 [cytosol] + pmet_HMR_6451 [mitochondria] -> 5-carboxy-gamma-chromanol [mitochondria] + acetyl-CoA [mitochondria] + AMP [mitochondria] + H+ [mitochondria] + H2O2 [mitochondria] + PPi [mitochondria] | several | - | ACAA1 | -
arm_HMR_6453: (arm) | 5-carboxy-gamma-chromanol + ATP + CoA + 2 H2O + NAD+ + O2 -> pmet_HMR_6453 | mitochondria | - | ACAA1 or HSD17B10 or HADHA or ACOX3 or ACOT7 or ACOT8 or ACOT2 or ECHS1 or SLC27A1 or HSD17B4 or BAAT or HADHB or HADH or SLC27A2 or SLC27A3 or AASDH or ACOX1 or ACSF2 or SLC27A4 or ACAA2 or ACSF3 or ACOT4 or ACOT1 or AMACR | -
HMR_6453No1: (No1) | 1.8769e-05 prot_P09110 [cytosol] + pmet_HMR_6453 [mitochondria] -> AMP [mitochondria] + gamma-carboxyethyl-hydroxychroman [mitochondria] + 2 H+ [mitochondria] + H2O2 [mitochondria] + NADH [mitochondria] + PPi [mitochondria] + propanoyl-CoA [mitochondria] | several | - | ACAA1 | -
HMR_6453No2: (No2) | 1.5288e-07 prot_Q99714 [cytosol] + pmet_HMR_6453 [mitochondria] -> AMP [mitochondria] + gamma-carboxyethyl-hydroxychroman [mitochondria] + 2 H+ [mitochondria] + H2O2 [mitochondria] + NADH [mitochondria] + PPi [mitochondria] + propanoyl-CoA [mitochondria] | several | - | HSD17B10 | -
HMR_6453No3: (No3) | 4.9017e-08 prot_P40939 [cytosol] + pmet_HMR_6453 [mitochondria] -> AMP [mitochondria] + gamma-carboxyethyl-hydroxychroman [mitochondria] + 2 H+ [mitochondria] + H2O2 [mitochondria] + NADH [mitochondria] + PPi [mitochondria] + propanoyl-CoA [mitochondria] | several | - | HADHA | -
HMR_6453No4: (No4) | 8.0051e-05 prot_O15254 [cytosol] + pmet_HMR_6453 [mitochondria] -> AMP [mitochondria] + gamma-carboxyethyl-hydroxychroman [mitochondria] + 2 H+ [mitochondria] + H2O2 [mitochondria] + NADH [mitochondria] + PPi [mitochondria] + propanoyl-CoA [mitochondria] | several | - | ACOX3 | -
HMR_6453No5: (No5) | 1.5964e-07 prot_O00154 [cytosol] + pmet_HMR_6453 [mitochondria] -> AMP [mitochondria] + gamma-carboxyethyl-hydroxychroman [mitochondria] + 2 H+ [mitochondria] + H2O2 [mitochondria] + NADH [mitochondria] + PPi [mitochondria] + propanoyl-CoA [mitochondria] | several | - | ACOT7 | -
HMR_6453No6: (No6) | 1.5964e-07 prot_O14734 [cytosol] + pmet_HMR_6453 [mitochondria] -> AMP [mitochondria] + gamma-carboxyethyl-hydroxychroman [mitochondria] + 2 H+ [mitochondria] + H2O2 [mitochondria] + NADH [mitochondria] + PPi [mitochondria] + propanoyl-CoA [mitochondria] | several | - | ACOT8 | -
HMR_6453No7: (No7) | 1.5964e-07 prot_P49753 [cytosol] + pmet_HMR_6453 [mitochondria] -> AMP [mitochondria] + gamma-carboxyethyl-hydroxychroman [mitochondria] + 2 H+ [mitochondria] + H2O2 [mitochondria] + NADH [mitochondria] + PPi [mitochondria] + propanoyl-CoA [mitochondria] | several | - | ACOT2 | -
HMR_6453No8: (No8) | 4.9017e-08 prot_P30084 [cytosol] + pmet_HMR_6453 [mitochondria] -> AMP [mitochondria] + gamma-carboxyethyl-hydroxychroman [mitochondria] + 2 H+ [mitochondria] + H2O2 [mitochondria] + NADH [mitochondria] + PPi [mitochondria] + propanoyl-CoA [mitochondria] | several | - | ECHS1 | -
HMR_6453No9: (No9) | 4.6296e-05 prot_Q6PCB7 [cytosol] + pmet_HMR_6453 [mitochondria] -> AMP [mitochondria] + gamma-carboxyethyl-hydroxychroman [mitochondria] + 2 H+ [mitochondria] + H2O2 [mitochondria] + NADH [mitochondria] + PPi [mitochondria] + propanoyl-CoA [mitochondria] | several | - | SLC27A1 | -
HMR_6453No10: (No10) | 6.6138e-11 prot_P51659 [cytosol] + pmet_HMR_6453 [mitochondria] -> AMP [mitochondria] + gamma-carboxyethyl-hydroxychroman [mitochondria] + 2 H+ [mitochondria] + H2O2 [mitochondria] + NADH [mitochondria] + PPi [mitochondria] + propanoyl-CoA [mitochondria] | several | - | HSD17B4 | -
HMR_6453No11: (No11) | 1.4172e-07 prot_Q14032 [cytosol] + pmet_HMR_6453 [mitochondria] -> AMP [mitochondria] + gamma-carboxyethyl-hydroxychroman [mitochondria] + 2 H+ [mitochondria] + H2O2 [mitochondria] + NADH [mitochondria] + PPi [mitochondria] + propanoyl-CoA [mitochondria] | several | - | BAAT | -
HMR_6453No12: (No12) | 1.8769e-05 prot_P55084 [cytosol] + pmet_HMR_6453 [mitochondria] -> AMP [mitochondria] + gamma-carboxyethyl-hydroxychroman [mitochondria] + 2 H+ [mitochondria] + H2O2 [mitochondria] + NADH [mitochondria] + PPi [mitochondria] + propanoyl-CoA [mitochondria] | several | - | HADHB | -
HMR_6453No13: (No13) | 1.5288e-07 prot_Q16836 [cytosol] + pmet_HMR_6453 [mitochondria] -> AMP [mitochondria] + gamma-carboxyethyl-hydroxychroman [mitochondria] + 2 H+ [mitochondria] + H2O2 [mitochondria] + NADH [mitochondria] + PPi [mitochondria] + propanoyl-CoA [mitochondria] | several | - | HADH | -
HMR_6453No14: (No14) | 4.6296e-05 prot_O14975 [cytosol] + pmet_HMR_6453 [mitochondria] -> AMP [mitochondria] + gamma-carboxyethyl-hydroxychroman [mitochondria] + 2 H+ [mitochondria] + H2O2 [mitochondria] + NADH [mitochondria] + PPi [mitochondria] + propanoyl-CoA [mitochondria] | several | - | SLC27A2 | -
HMR_6453No15: (No15) | 4.6296e-05 prot_Q5K4L6 [cytosol] + pmet_HMR_6453 [mitochondria] -> AMP [mitochondria] + gamma-carboxyethyl-hydroxychroman [mitochondria] + 2 H+ [mitochondria] + H2O2 [mitochondria] + NADH [mitochondria] + PPi [mitochondria] + propanoyl-CoA [mitochondria] | several | - | SLC27A3 | -
HMR_6453No16: (No16) | 4.6296e-05 prot_Q4L235 [cytosol] + pmet_HMR_6453 [mitochondria] -> AMP [mitochondria] + gamma-carboxyethyl-hydroxychroman [mitochondria] + 2 H+ [mitochondria] + H2O2 [mitochondria] + NADH [mitochondria] + PPi [mitochondria] + propanoyl-CoA [mitochondria] | several | - | AASDH | -
HMR_6453No17: (No17) | 8.0051e-05 prot_Q15067 [cytosol] + pmet_HMR_6453 [mitochondria] -> AMP [mitochondria] + gamma-carboxyethyl-hydroxychroman [mitochondria] + 2 H+ [mitochondria] + H2O2 [mitochondria] + NADH [mitochondria] + PPi [mitochondria] + propanoyl-CoA [mitochondria] | several | - | ACOX1 | -
HMR_6453No18: (No18) | 4.6296e-05 prot_Q96CM8 [cytosol] + pmet_HMR_6453 [mitochondria] -> AMP [mitochondria] + gamma-carboxyethyl-hydroxychroman [mitochondria] + 2 H+ [mitochondria] + H2O2 [mitochondria] + NADH [mitochondria] + PPi [mitochondria] + propanoyl-CoA [mitochondria] | several | - | ACSF2 | -
HMR_6453No19: (No19) | 4.6296e-05 prot_Q6P1M0 [cytosol] + pmet_HMR_6453 [mitochondria] -> AMP [mitochondria] + gamma-carboxyethyl-hydroxychroman [mitochondria] + 2 H+ [mitochondria] + H2O2 [mitochondria] + NADH [mitochondria] + PPi [mitochondria] + propanoyl-CoA [mitochondria] | several | - | SLC27A4 | -
HMR_6453No20: (No20) | 1.8769e-05 prot_P42765 [cytosol] + pmet_HMR_6453 [mitochondria] -> AMP [mitochondria] + gamma-carboxyethyl-hydroxychroman [mitochondria] + 2 H+ [mitochondria] + H2O2 [mitochondria] + NADH [mitochondria] + PPi [mitochondria] + propanoyl-CoA [mitochondria] | several | - | ACAA2 | -
HMR_6453No21: (No21) | 4.6296e-05 prot_Q4G176 [cytosol] + pmet_HMR_6453 [mitochondria] -> AMP [mitochondria] + gamma-carboxyethyl-hydroxychroman [mitochondria] + 2 H+ [mitochondria] + H2O2 [mitochondria] + NADH [mitochondria] + PPi [mitochondria] + propanoyl-CoA [mitochondria] | several | - | ACSF3 | -
HMR_6453No22: (No22) | 1.5964e-07 prot_Q8N9L9 [cytosol] + pmet_HMR_6453 [mitochondria] -> AMP [mitochondria] + gamma-carboxyethyl-hydroxychroman [mitochondria] + 2 H+ [mitochondria] + H2O2 [mitochondria] + NADH [mitochondria] + PPi [mitochondria] + propanoyl-CoA [mitochondria] | several | - | ACOT4 | -
HMR_6453No23: (No23) | 1.5964e-07 prot_Q86TX2 [cytosol] + pmet_HMR_6453 [mitochondria] -> AMP [mitochondria] + gamma-carboxyethyl-hydroxychroman [mitochondria] + 2 H+ [mitochondria] + H2O2 [mitochondria] + NADH [mitochondria] + PPi [mitochondria] + propanoyl-CoA [mitochondria] | several | - | ACOT1 | -
HMR_6453No24: (No24) | 4.5612e-06 prot_Q9UHK6 [cytosol] + pmet_HMR_6453 [mitochondria] -> AMP [mitochondria] + gamma-carboxyethyl-hydroxychroman [mitochondria] + 2 H+ [mitochondria] + H2O2 [mitochondria] + NADH [mitochondria] + PPi [mitochondria] + propanoyl-CoA [mitochondria] | several | - | AMACR | -
HMR_6451No2: (No2) | 3.858e-09 prot_Q99714 [cytosol] + pmet_HMR_6451 [mitochondria] -> 5-carboxy-gamma-chromanol [mitochondria] + acetyl-CoA [mitochondria] + AMP [mitochondria] + H+ [mitochondria] + H2O2 [mitochondria] + PPi [mitochondria] | several | - | HSD17B10 | -
HMR_6451No3: (No3) | 4.9017e-08 prot_P40939 [cytosol] + pmet_HMR_6451 [mitochondria] -> 5-carboxy-gamma-chromanol [mitochondria] + acetyl-CoA [mitochondria] + AMP [mitochondria] + H+ [mitochondria] + H2O2 [mitochondria] + PPi [mitochondria] | several | - | HADHA | -
HMR_6451No4: (No4) | 8.0051e-05 prot_O15254 [cytosol] + pmet_HMR_6451 [mitochondria] -> 5-carboxy-gamma-chromanol [mitochondria] + acetyl-CoA [mitochondria] + AMP [mitochondria] + H+ [mitochondria] + H2O2 [mitochondria] + PPi [mitochondria] | several | - | ACOX3 | -
HMR_6451No5: (No5) | 1.5964e-07 prot_O00154 [cytosol] + pmet_HMR_6451 [mitochondria] -> 5-carboxy-gamma-chromanol [mitochondria] + acetyl-CoA [mitochondria] + AMP [mitochondria] + H+ [mitochondria] + H2O2 [mitochondria] + PPi [mitochondria] | several | - | ACOT7 | -
HMR_6451No6: (No6) | 1.5964e-07 prot_O14734 [cytosol] + pmet_HMR_6451 [mitochondria] -> 5-carboxy-gamma-chromanol [mitochondria] + acetyl-CoA [mitochondria] + AMP [mitochondria] + H+ [mitochondria] + H2O2 [mitochondria] + PPi [mitochondria] | several | - | ACOT8 | -
HMR_6451No7: (No7) | 0.00013228 prot_Q16698 [cytosol] + pmet_HMR_6451 [mitochondria] -> 5-carboxy-gamma-chromanol [mitochondria] + acetyl-CoA [mitochondria] + AMP [mitochondria] + H+ [mitochondria] + H2O2 [mitochondria] + PPi [mitochondria] | several | - | DECR1 | -
HMR_6451No8: (No8) | 1.5964e-07 prot_P49753 [cytosol] + pmet_HMR_6451 [mitochondria] -> 5-carboxy-gamma-chromanol [mitochondria] + acetyl-CoA [mitochondria] + AMP [mitochondria] + H+ [mitochondria] + H2O2 [mitochondria] + PPi [mitochondria] | several | - | ACOT2 | -
HMR_6451No9: (No9) | 4.9017e-08 prot_P30084 [cytosol] + pmet_HMR_6451 [mitochondria] -> 5-carboxy-gamma-chromanol [mitochondria] + acetyl-CoA [mitochondria] + AMP [mitochondria] + H+ [mitochondria] + H2O2 [mitochondria] + PPi [mitochondria] | several | - | ECHS1 | -
HMR_6451No10: (No10) | 4.6296e-05 prot_Q6PCB7 [cytosol] + pmet_HMR_6451 [mitochondria] -> 5-carboxy-gamma-chromanol [mitochondria] + acetyl-CoA [mitochondria] + AMP [mitochondria] + H+ [mitochondria] + H2O2 [mitochondria] + PPi [mitochondria] | several | - | SLC27A1 | -
HMR_6451No11: (No11) | 6.6138e-11 prot_P51659 [cytosol] + pmet_HMR_6451 [mitochondria] -> 5-carboxy-gamma-chromanol [mitochondria] + acetyl-CoA [mitochondria] + AMP [mitochondria] + H+ [mitochondria] + H2O2 [mitochondria] + PPi [mitochondria] | several | - | HSD17B4 | -
HMR_6451No12: (No12) | 1.4172e-07 prot_Q14032 [cytosol] + pmet_HMR_6451 [mitochondria] -> 5-carboxy-gamma-chromanol [mitochondria] + acetyl-CoA [mitochondria] + AMP [mitochondria] + H+ [mitochondria] + H2O2 [mitochondria] + PPi [mitochondria] | several | - | BAAT | -
HMR_6451No13: (No13) | 1.8769e-05 prot_P55084 [cytosol] + pmet_HMR_6451 [mitochondria] -> 5-carboxy-gamma-chromanol [mitochondria] + acetyl-CoA [mitochondria] + AMP [mitochondria] + H+ [mitochondria] + H2O2 [mitochondria] + PPi [mitochondria] | several | - | HADHB | -
HMR_6451No14: (No14) | 1.5288e-07 prot_Q16836 [cytosol] + pmet_HMR_6451 [mitochondria] -> 5-carboxy-gamma-chromanol [mitochondria] + acetyl-CoA [mitochondria] + AMP [mitochondria] + H+ [mitochondria] + H2O2 [mitochondria] + PPi [mitochondria] | several | - | HADH | -
HMR_6451No15: (No15) | 4.6296e-05 prot_O14975 [cytosol] + pmet_HMR_6451 [mitochondria] -> 5-carboxy-gamma-chromanol [mitochondria] + acetyl-CoA [mitochondria] + AMP [mitochondria] + H+ [mitochondria] + H2O2 [mitochondria] + PPi [mitochondria] | several | - | SLC27A2 | -
HMR_6451No16: (No16) | 4.6296e-05 prot_Q5K4L6 [cytosol] + pmet_HMR_6451 [mitochondria] -> 5-carboxy-gamma-chromanol [mitochondria] + acetyl-CoA [mitochondria] + AMP [mitochondria] + H+ [mitochondria] + H2O2 [mitochondria] + PPi [mitochondria] | several | - | SLC27A3 | -
HMR_6451No17: (No17) | 4.6296e-05 prot_Q4L235 [cytosol] + pmet_HMR_6451 [mitochondria] -> 5-carboxy-gamma-chromanol [mitochondria] + acetyl-CoA [mitochondria] + AMP [mitochondria] + H+ [mitochondria] + H2O2 [mitochondria] + PPi [mitochondria] | several | - | AASDH | -
HMR_6451No18: (No18) | 8.0051e-05 prot_Q15067 [cytosol] + pmet_HMR_6451 [mitochondria] -> 5-carboxy-gamma-chromanol [mitochondria] + acetyl-CoA [mitochondria] + AMP [mitochondria] + H+ [mitochondria] + H2O2 [mitochondria] + PPi [mitochondria] | several | - | ACOX1 | -
HMR_6451No19: (No19) | 4.6296e-05 prot_Q96CM8 [cytosol] + pmet_HMR_6451 [mitochondria] -> 5-carboxy-gamma-chromanol [mitochondria] + acetyl-CoA [mitochondria] + AMP [mitochondria] + H+ [mitochondria] + H2O2 [mitochondria] + PPi [mitochondria] | several | - | ACSF2 | -
HMR_6451No20: (No20) | 4.6296e-05 prot_Q6P1M0 [cytosol] + pmet_HMR_6451 [mitochondria] -> 5-carboxy-gamma-chromanol [mitochondria] + acetyl-CoA [mitochondria] + AMP [mitochondria] + H+ [mitochondria] + H2O2 [mitochondria] + PPi [mitochondria] | several | - | SLC27A4 | -
HMR_6451No21: (No21) | 1.8769e-05 prot_P42765 [cytosol] + pmet_HMR_6451 [mitochondria] -> 5-carboxy-gamma-chromanol [mitochondria] + acetyl-CoA [mitochondria] + AMP [mitochondria] + H+ [mitochondria] + H2O2 [mitochondria] + PPi [mitochondria] | several | - | ACAA2 | -
HMR_6451No22: (No22) | 5.144e-07 prot_P42126 [cytosol] + pmet_HMR_6451 [mitochondria] -> 5-carboxy-gamma-chromanol [mitochondria] + acetyl-CoA [mitochondria] + AMP [mitochondria] + H+ [mitochondria] + H2O2 [mitochondria] + PPi [mitochondria] | several | - | ECI1 | -
HMR_6451No23: (No23) | 4.6296e-05 prot_Q4G176 [cytosol] + pmet_HMR_6451 [mitochondria] -> 5-carboxy-gamma-chromanol [mitochondria] + acetyl-CoA [mitochondria] + AMP [mitochondria] + H+ [mitochondria] + H2O2 [mitochondria] + PPi [mitochondria] | several | - | ACSF3 | -
HMR_6451No24: (No24) | 1.5964e-07 prot_Q8N9L9 [cytosol] + pmet_HMR_6451 [mitochondria] -> 5-carboxy-gamma-chromanol [mitochondria] + acetyl-CoA [mitochondria] + AMP [mitochondria] + H+ [mitochondria] + H2O2 [mitochondria] + PPi [mitochondria] | several | - | ACOT4 | -
HMR_6451No25: (No25) | 1.5964e-07 prot_Q86TX2 [cytosol] + pmet_HMR_6451 [mitochondria] -> 5-carboxy-gamma-chromanol [mitochondria] + acetyl-CoA [mitochondria] + AMP [mitochondria] + H+ [mitochondria] + H2O2 [mitochondria] + PPi [mitochondria] | several | - | ACOT1 | -
HMR_6451No26: (No26) | 5.144e-07 prot_O75521 [cytosol] + pmet_HMR_6451 [mitochondria] -> 5-carboxy-gamma-chromanol [mitochondria] + acetyl-CoA [mitochondria] + AMP [mitochondria] + H+ [mitochondria] + H2O2 [mitochondria] + PPi [mitochondria] | several | - | ECI2 | -
HMR_6451No27: (No27) | 4.5612e-06 prot_Q9UHK6 [cytosol] + pmet_HMR_6451 [mitochondria] -> 5-carboxy-gamma-chromanol [mitochondria] + acetyl-CoA [mitochondria] + AMP [mitochondria] + H+ [mitochondria] + H2O2 [mitochondria] + PPi [mitochondria] | several | - | AMACR | -
HMR_6451No28: (No28) | 0.00013228 prot_Q9NUI1 [cytosol] + pmet_HMR_6451 [mitochondria] -> 5-carboxy-gamma-chromanol [mitochondria] + acetyl-CoA [mitochondria] + AMP [mitochondria] + H+ [mitochondria] + H2O2 [mitochondria] + PPi [mitochondria] | several | - | DECR2 | -
HMR_6450No2: (No2) | 1.5288e-07 prot_Q99714 [cytosol] + pmet_HMR_6450 [mitochondria] -> 7-carboxy-gamma-tocotrienol [mitochondria] + AMP [mitochondria] + 2 H+ [mitochondria] + NADH [mitochondria] + PPi [mitochondria] + propanoyl-CoA [mitochondria] | several | - | HSD17B10 | -
HMR_6450No3: (No3) | 4.9017e-08 prot_P40939 [cytosol] + pmet_HMR_6450 [mitochondria] -> 7-carboxy-gamma-tocotrienol [mitochondria] + AMP [mitochondria] + 2 H+ [mitochondria] + NADH [mitochondria] + PPi [mitochondria] + propanoyl-CoA [mitochondria] | several | - | HADHA | -
HMR_6450No4: (No4) | 8.0051e-05 prot_O15254 [cytosol] + pmet_HMR_6450 [mitochondria] -> 7-carboxy-gamma-tocotrienol [mitochondria] + AMP [mitochondria] + 2 H+ [mitochondria] + NADH [mitochondria] + PPi [mitochondria] + propanoyl-CoA [mitochondria] | several | - | ACOX3 | -
HMR_6450No5: (No5) | 1.5964e-07 prot_O00154 [cytosol] + pmet_HMR_6450 [mitochondria] -> 7-carboxy-gamma-tocotrienol [mitochondria] + AMP [mitochondria] + 2 H+ [mitochondria] + NADH [mitochondria] + PPi [mitochondria] + propanoyl-CoA [mitochondria] | several | - | ACOT7 | -
HMR_6450No6: (No6) | 1.5964e-07 prot_O14734 [cytosol] + pmet_HMR_6450 [mitochondria] -> 7-carboxy-gamma-tocotrienol [mitochondria] + AMP [mitochondria] + 2 H+ [mitochondria] + NADH [mitochondria] + PPi [mitochondria] + propanoyl-CoA [mitochondria] | several | - | ACOT8 | -
HMR_6450No7: (No7) | 1.5964e-07 prot_P49753 [cytosol] + pmet_HMR_6450 [mitochondria] -> 7-carboxy-gamma-tocotrienol [mitochondria] + AMP [mitochondria] + 2 H+ [mitochondria] + NADH [mitochondria] + PPi [mitochondria] + propanoyl-CoA [mitochondria] | several | - | ACOT2 | -
HMR_6450No8: (No8) | 4.9017e-08 prot_P30084 [cytosol] + pmet_HMR_6450 [mitochondria] -> 7-carboxy-gamma-tocotrienol [mitochondria] + AMP [mitochondria] + 2 H+ [mitochondria] + NADH [mitochondria] + PPi [mitochondria] + propanoyl-CoA [mitochondria] | several | - | ECHS1 | -
HMR_6450No9: (No9) | 4.6296e-05 prot_Q6PCB7 [cytosol] + pmet_HMR_6450 [mitochondria] -> 7-carboxy-gamma-tocotrienol [mitochondria] + AMP [mitochondria] + 2 H+ [mitochondria] + NADH [mitochondria] + PPi [mitochondria] + propanoyl-CoA [mitochondria] | several | - | SLC27A1 | -
HMR_6450No10: (No10) | 6.6138e-11 prot_P51659 [cytosol] + pmet_HMR_6450 [mitochondria] -> 7-carboxy-gamma-tocotrienol [mitochondria] + AMP [mitochondria] + 2 H+ [mitochondria] + NADH [mitochondria] + PPi [mitochondria] + propanoyl-CoA [mitochondria] | several | - | HSD17B4 | -
HMR_6450No11: (No11) | 1.4172e-07 prot_Q14032 [cytosol] + pmet_HMR_6450 [mitochondria] -> 7-carboxy-gamma-tocotrienol [mitochondria] + AMP [mitochondria] + 2 H+ [mitochondria] + NADH [mitochondria] + PPi [mitochondria] + propanoyl-CoA [mitochondria] | several | - | BAAT | -
HMR_6450No12: (No12) | 1.8769e-05 prot_P55084 [cytosol] + pmet_HMR_6450 [mitochondria] -> 7-carboxy-gamma-tocotrienol [mitochondria] + AMP [mitochondria] + 2 H+ [mitochondria] + NADH [mitochondria] + PPi [mitochondria] + propanoyl-CoA [mitochondria] | several | - | HADHB | -
HMR_6450No13: (No13) | 1.5288e-07 prot_Q16836 [cytosol] + pmet_HMR_6450 [mitochondria] -> 7-carboxy-gamma-tocotrienol [mitochondria] + AMP [mitochondria] + 2 H+ [mitochondria] + NADH [mitochondria] + PPi [mitochondria] + propanoyl-CoA [mitochondria] | several | - | HADH | -
HMR_6450No14: (No14) | 4.6296e-05 prot_O14975 [cytosol] + pmet_HMR_6450 [mitochondria] -> 7-carboxy-gamma-tocotrienol [mitochondria] + AMP [mitochondria] + 2 H+ [mitochondria] + NADH [mitochondria] + PPi [mitochondria] + propanoyl-CoA [mitochondria] | several | - | SLC27A2 | -
HMR_6450No15: (No15) | 4.6296e-05 prot_Q5K4L6 [cytosol] + pmet_HMR_6450 [mitochondria] -> 7-carboxy-gamma-tocotrienol [mitochondria] + AMP [mitochondria] + 2 H+ [mitochondria] + NADH [mitochondria] + PPi [mitochondria] + propanoyl-CoA [mitochondria] | several | - | SLC27A3 | -
HMR_6450No16: (No16) | 4.6296e-05 prot_Q4L235 [cytosol] + pmet_HMR_6450 [mitochondria] -> 7-carboxy-gamma-tocotrienol [mitochondria] + AMP [mitochondria] + 2 H+ [mitochondria] + NADH [mitochondria] + PPi [mitochondria] + propanoyl-CoA [mitochondria] | several | - | AASDH | -
HMR_6450No17: (No17) | 8.0051e-05 prot_Q15067 [cytosol] + pmet_HMR_6450 [mitochondria] -> 7-carboxy-gamma-tocotrienol [mitochondria] + AMP [mitochondria] + 2 H+ [mitochondria] + NADH [mitochondria] + PPi [mitochondria] + propanoyl-CoA [mitochondria] | several | - | ACOX1 | -
HMR_6450No18: (No18) | 4.6296e-05 prot_Q96CM8 [cytosol] + pmet_HMR_6450 [mitochondria] -> 7-carboxy-gamma-tocotrienol [mitochondria] + AMP [mitochondria] + 2 H+ [mitochondria] + NADH [mitochondria] + PPi [mitochondria] + propanoyl-CoA [mitochondria] | several | - | ACSF2 | -
HMR_6450No19: (No19) | 4.6296e-05 prot_Q6P1M0 [cytosol] + pmet_HMR_6450 [mitochondria] -> 7-carboxy-gamma-tocotrienol [mitochondria] + AMP [mitochondria] + 2 H+ [mitochondria] + NADH [mitochondria] + PPi [mitochondria] + propanoyl-CoA [mitochondria] | several | - | SLC27A4 | -
HMR_6450No20: (No20) | 1.8769e-05 prot_P42765 [cytosol] + pmet_HMR_6450 [mitochondria] -> 7-carboxy-gamma-tocotrienol [mitochondria] + AMP [mitochondria] + 2 H+ [mitochondria] + NADH [mitochondria] + PPi [mitochondria] + propanoyl-CoA [mitochondria] | several | - | ACAA2 | -
HMR_6450No21: (No21) | 4.6296e-05 prot_Q4G176 [cytosol] + pmet_HMR_6450 [mitochondria] -> 7-carboxy-gamma-tocotrienol [mitochondria] + AMP [mitochondria] + 2 H+ [mitochondria] + NADH [mitochondria] + PPi [mitochondria] + propanoyl-CoA [mitochondria] | several | - | ACSF3 | -
HMR_6450No22: (No22) | 1.5964e-07 prot_Q8N9L9 [cytosol] + pmet_HMR_6450 [mitochondria] -> 7-carboxy-gamma-tocotrienol [mitochondria] + AMP [mitochondria] + 2 H+ [mitochondria] + NADH [mitochondria] + PPi [mitochondria] + propanoyl-CoA [mitochondria] | several | - | ACOT4 | -
HMR_6450No23: (No23) | 1.5964e-07 prot_Q86TX2 [cytosol] + pmet_HMR_6450 [mitochondria] -> 7-carboxy-gamma-tocotrienol [mitochondria] + AMP [mitochondria] + 2 H+ [mitochondria] + NADH [mitochondria] + PPi [mitochondria] + propanoyl-CoA [mitochondria] | several | - | ACOT1 | -
HMR_6450No24: (No24) | 4.5612e-06 prot_Q9UHK6 [cytosol] + pmet_HMR_6450 [mitochondria] -> 7-carboxy-gamma-tocotrienol [mitochondria] + AMP [mitochondria] + 2 H+ [mitochondria] + NADH [mitochondria] + PPi [mitochondria] + propanoyl-CoA [mitochondria] | several | - | AMACR | -
HMR_6448No2: (No2) | 1.5288e-07 prot_Q99714 [cytosol] + pmet_HMR_6448 [mitochondria] -> 9-carboxy-gamma-tocotrienol [mitochondria] + acetyl-CoA [mitochondria] + AMP [mitochondria] + 2 H+ [mitochondria] + H2O2 [mitochondria] + NADH [mitochondria] + PPi [mitochondria] | several | - | HSD17B10 | -
HMR_6448No3: (No3) | 4.9017e-08 prot_P40939 [cytosol] + pmet_HMR_6448 [mitochondria] -> 9-carboxy-gamma-tocotrienol [mitochondria] + acetyl-CoA [mitochondria] + AMP [mitochondria] + 2 H+ [mitochondria] + H2O2 [mitochondria] + NADH [mitochondria] + PPi [mitochondria] | several | - | HADHA | -
HMR_6448No4: (No4) | 8.0051e-05 prot_O15254 [cytosol] + pmet_HMR_6448 [mitochondria] -> 9-carboxy-gamma-tocotrienol [mitochondria] + acetyl-CoA [mitochondria] + AMP [mitochondria] + 2 H+ [mitochondria] + H2O2 [mitochondria] + NADH [mitochondria] + PPi [mitochondria] | several | - | ACOX3 | -
HMR_6448No5: (No5) | 1.5964e-07 prot_O00154 [cytosol] + pmet_HMR_6448 [mitochondria] -> 9-carboxy-gamma-tocotrienol [mitochondria] + acetyl-CoA [mitochondria] + AMP [mitochondria] + 2 H+ [mitochondria] + H2O2 [mitochondria] + NADH [mitochondria] + PPi [mitochondria] | several | - | ACOT7 | -
HMR_6448No6: (No6) | 1.5964e-07 prot_O14734 [cytosol] + pmet_HMR_6448 [mitochondria] -> 9-carboxy-gamma-tocotrienol [mitochondria] + acetyl-CoA [mitochondria] + AMP [mitochondria] + 2 H+ [mitochondria] + H2O2 [mitochondria] + NADH [mitochondria] + PPi [mitochondria] | several | - | ACOT8 | -
HMR_6448No7: (No7) | 0.00013228 prot_Q16698 [cytosol] + pmet_HMR_6448 [mitochondria] -> 9-carboxy-gamma-tocotrienol [mitochondria] + acetyl-CoA [mitochondria] + AMP [mitochondria] + 2 H+ [mitochondria] + H2O2 [mitochondria] + NADH [mitochondria] + PPi [mitochondria] | several | - | DECR1 | -
HMR_6448No8: (No8) | 1.5964e-07 prot_P49753 [cytosol] + pmet_HMR_6448 [mitochondria] -> 9-carboxy-gamma-tocotrienol [mitochondria] + acetyl-CoA [mitochondria] + AMP [mitochondria] + 2 H+ [mitochondria] + H2O2 [mitochondria] + NADH [mitochondria] + PPi [mitochondria] | several | - | ACOT2 | -
HMR_6448No9: (No9) | 4.9017e-08 prot_P30084 [cytosol] + pmet_HMR_6448 [mitochondria] -> 9-carboxy-gamma-tocotrienol [mitochondria] + acetyl-CoA [mitochondria] + AMP [mitochondria] + 2 H+ [mitochondria] + H2O2 [mitochondria] + NADH [mitochondria] + PPi [mitochondria] | several | - | ECHS1 | -
HMR_6448No10: (No10) | 4.6296e-05 prot_Q6PCB7 [cytosol] + pmet_HMR_6448 [mitochondria] -> 9-carboxy-gamma-tocotrienol [mitochondria] + acetyl-CoA [mitochondria] + AMP [mitochondria] + 2 H+ [mitochondria] + H2O2 [mitochondria] + NADH [mitochondria] + PPi [mitochondria] | several | - | SLC27A1 | -
HMR_6448No11: (No11) | 6.6138e-11 prot_P51659 [cytosol] + pmet_HMR_6448 [mitochondria] -> 9-carboxy-gamma-tocotrienol [mitochondria] + acetyl-CoA [mitochondria] + AMP [mitochondria] + 2 H+ [mitochondria] + H2O2 [mitochondria] + NADH [mitochondria] + PPi [mitochondria] | several | - | HSD17B4 | -
HMR_6448No12: (No12) | 1.4172e-07 prot_Q14032 [cytosol] + pmet_HMR_6448 [mitochondria] -> 9-carboxy-gamma-tocotrienol [mitochondria] + acetyl-CoA [mitochondria] + AMP [mitochondria] + 2 H+ [mitochondria] + H2O2 [mitochondria] + NADH [mitochondria] + PPi [mitochondria] | several | - | BAAT | -
HMR_6448No13: (No13) | 1.8769e-05 prot_P55084 [cytosol] + pmet_HMR_6448 [mitochondria] -> 9-carboxy-gamma-tocotrienol [mitochondria] + acetyl-CoA [mitochondria] + AMP [mitochondria] + 2 H+ [mitochondria] + H2O2 [mitochondria] + NADH [mitochondria] + PPi [mitochondria] | several | - | HADHB | -
HMR_6448No14: (No14) | 1.5288e-07 prot_Q16836 [cytosol] + pmet_HMR_6448 [mitochondria] -> 9-carboxy-gamma-tocotrienol [mitochondria] + acetyl-CoA [mitochondria] + AMP [mitochondria] + 2 H+ [mitochondria] + H2O2 [mitochondria] + NADH [mitochondria] + PPi [mitochondria] | several | - | HADH | -
HMR_6448No15: (No15) | 4.6296e-05 prot_O14975 [cytosol] + pmet_HMR_6448 [mitochondria] -> 9-carboxy-gamma-tocotrienol [mitochondria] + acetyl-CoA [mitochondria] + AMP [mitochondria] + 2 H+ [mitochondria] + H2O2 [mitochondria] + NADH [mitochondria] + PPi [mitochondria] | several | - | SLC27A2 | -
HMR_6448No16: (No16) | 4.6296e-05 prot_Q5K4L6 [cytosol] + pmet_HMR_6448 [mitochondria] -> 9-carboxy-gamma-tocotrienol [mitochondria] + acetyl-CoA [mitochondria] + AMP [mitochondria] + 2 H+ [mitochondria] + H2O2 [mitochondria] + NADH [mitochondria] + PPi [mitochondria] | several | - | SLC27A3 | -
HMR_6448No17: (No17) | 4.6296e-05 prot_Q4L235 [cytosol] + pmet_HMR_6448 [mitochondria] -> 9-carboxy-gamma-tocotrienol [mitochondria] + acetyl-CoA [mitochondria] + AMP [mitochondria] + 2 H+ [mitochondria] + H2O2 [mitochondria] + NADH [mitochondria] + PPi [mitochondria] | several | - | AASDH | -
HMR_6448No18: (No18) | 8.0051e-05 prot_Q15067 [cytosol] + pmet_HMR_6448 [mitochondria] -> 9-carboxy-gamma-tocotrienol [mitochondria] + acetyl-CoA [mitochondria] + AMP [mitochondria] + 2 H+ [mitochondria] + H2O2 [mitochondria] + NADH [mitochondria] + PPi [mitochondria] | several | - | ACOX1 | -
HMR_6448No19: (No19) | 4.6296e-05 prot_Q96CM8 [cytosol] + pmet_HMR_6448 [mitochondria] -> 9-carboxy-gamma-tocotrienol [mitochondria] + acetyl-CoA [mitochondria] + AMP [mitochondria] + 2 H+ [mitochondria] + H2O2 [mitochondria] + NADH [mitochondria] + PPi [mitochondria] | several | - | ACSF2 | -
HMR_6448No20: (No20) | 4.6296e-05 prot_Q6P1M0 [cytosol] + pmet_HMR_6448 [mitochondria] -> 9-carboxy-gamma-tocotrienol [mitochondria] + acetyl-CoA [mitochondria] + AMP [mitochondria] + 2 H+ [mitochondria] + H2O2 [mitochondria] + NADH [mitochondria] + PPi [mitochondria] | several | - | SLC27A4 | -
HMR_6448No21: (No21) | 1.8769e-05 prot_P42765 [cytosol] + pmet_HMR_6448 [mitochondria] -> 9-carboxy-gamma-tocotrienol [mitochondria] + acetyl-CoA [mitochondria] + AMP [mitochondria] + 2 H+ [mitochondria] + H2O2 [mitochondria] + NADH [mitochondria] + PPi [mitochondria] | several | - | ACAA2 | -
HMR_6448No22: (No22) | 5.144e-07 prot_P42126 [cytosol] + pmet_HMR_6448 [mitochondria] -> 9-carboxy-gamma-tocotrienol [mitochondria] + acetyl-CoA [mitochondria] + AMP [mitochondria] + 2 H+ [mitochondria] + H2O2 [mitochondria] + NADH [mitochondria] + PPi [mitochondria] | several | - | ECI1 | -
HMR_6448No23: (No23) | 4.6296e-05 prot_Q4G176 [cytosol] + pmet_HMR_6448 [mitochondria] -> 9-carboxy-gamma-tocotrienol [mitochondria] + acetyl-CoA [mitochondria] + AMP [mitochondria] + 2 H+ [mitochondria] + H2O2 [mitochondria] + NADH [mitochondria] + PPi [mitochondria] | several | - | ACSF3 | -
HMR_6448No24: (No24) | 1.5964e-07 prot_Q8N9L9 [cytosol] + pmet_HMR_6448 [mitochondria] -> 9-carboxy-gamma-tocotrienol [mitochondria] + acetyl-CoA [mitochondria] + AMP [mitochondria] + 2 H+ [mitochondria] + H2O2 [mitochondria] + NADH [mitochondria] + PPi [mitochondria] | several | - | ACOT4 | -
HMR_6448No25: (No25) | 1.5964e-07 prot_Q86TX2 [cytosol] + pmet_HMR_6448 [mitochondria] -> 9-carboxy-gamma-tocotrienol [mitochondria] + acetyl-CoA [mitochondria] + AMP [mitochondria] + 2 H+ [mitochondria] + H2O2 [mitochondria] + NADH [mitochondria] + PPi [mitochondria] | several | - | ACOT1 | -
HMR_6448No26: (No26) | 5.144e-07 prot_O75521 [cytosol] + pmet_HMR_6448 [mitochondria] -> 9-carboxy-gamma-tocotrienol [mitochondria] + acetyl-CoA [mitochondria] + AMP [mitochondria] + 2 H+ [mitochondria] + H2O2 [mitochondria] + NADH [mitochondria] + PPi [mitochondria] | several | - | ECI2 | -
HMR_6448No27: (No27) | 4.5612e-06 prot_Q9UHK6 [cytosol] + pmet_HMR_6448 [mitochondria] -> 9-carboxy-gamma-tocotrienol [mitochondria] + acetyl-CoA [mitochondria] + AMP [mitochondria] + 2 H+ [mitochondria] + H2O2 [mitochondria] + NADH [mitochondria] + PPi [mitochondria] | several | - | AMACR | -
HMR_6448No28: (No28) | 0.00013228 prot_Q9NUI1 [cytosol] + pmet_HMR_6448 [mitochondria] -> 9-carboxy-gamma-tocotrienol [mitochondria] + acetyl-CoA [mitochondria] + AMP [mitochondria] + 2 H+ [mitochondria] + H2O2 [mitochondria] + NADH [mitochondria] + PPi [mitochondria] | several | - | DECR2 | -
HMR_6461 | nitrosoperoxycarbonate -> CO2 + peroxynitrite | cytosol | - | - | -
HMR_6460_REV: (reversible) | gamma-tocopherol + H+ + peroxynitrite -> 5-nitro-gamma-tocopherol + H2O | cytosol | - | - | -
HMR_6459 | 5-nitro-gamma-tocopherol -> gamma-tocopheroxyl-radical + nitrite | cytosol | - | - | -
HMR_6456: HMR 6456 | gamma-tocopheroxyl-radical + H+ -> gamma-tocopherol | cytosol | - | - | -
HMR_6456_REV: (reversible) | gamma-tocopherol -> gamma-tocopheroxyl-radical + H+ | cytosol | - | - | -
RE3636C: RE3636 | gamma-tocopheroxyl-radical + H2O -> 8alpha-hydroxy-gamma-tocopherone + H+ | cytosol | 1.3.3.6 | - | -